Organism: Zea mays CML228
Source: MaizeGDB_E2P2_CML228 E2P2 pathway table (computationally predicted pathway/genome database)

Reactions in order:
1. 3-phospho-D-glycerate + NAD+ <=> H+ + 3-phosphooxypyruvate + NADH (EC 1.1.1.95)
   enzyme: phosphoglycerate dehydrogenase, encoded by Zm00022ab041240, Zm00022ab068680, Zm00022ab098020, Zm00022ab394650, Zm00022ab438940
2. L-glutamate + 3-phosphooxypyruvate <=> O-phospho-L-serine + 2-oxoglutarate (EC 2.6.1.52)
   enzyme: phosphoserine transaminase, encoded by Zm00022ab004640
3. O-phospho-L-serine + H2O => L-serine + phosphate (EC 3.1.3.3; location: periplasm (sensu Gram-negative Bacteria), cytosol)
   enzyme: phosphoserine phosphatase, encoded by Zm00022ab037880, Zm00022ab038770, Zm00022ab167840, Zm00022ab199000, Zm00022ab360700, Zm00022ab385090, Zm00022ab385180, Zm00022ab424160

Genes (14): Zm00022ab041240, Zm00022ab068680, Zm00022ab098020, Zm00022ab394650, Zm00022ab438940, Zm00022ab004640, Zm00022ab037880, Zm00022ab038770, Zm00022ab167840, Zm00022ab199000, Zm00022ab360700, Zm00022ab385090, Zm00022ab385180, Zm00022ab424160

This is the pathway L-serine biosynthesis I

Identifier: SERSYN-PWY
Pathway class: L-serine Biosynthesis
Linked pathways: 3-phospho-D-glycerate -> glycolysis I (from glucose 6-phosphate); L-serine -> L-tryptophan biosynthesis -> glycine biosynthesis I -> L-cysteine biosynthesis I; 3-phospho-D-glycerate -> Glycolysis
Evidence in the reference record: experimental

Summary (from the reference record of this pathway):
Serine biosynthesis in plants proceeds by two pathways, the so called phosphorylated pathway and the glycolate pathway. In the phosphorylated pathway (depicted here), serine is derived from 3-phosphoglycerate, an intermediate of glycolysis. This pathway also operates in bacteria, yeast, and animals. In the glycolate pathway, which is part of photorespiration (photorespiration), serine is derived from glycolate via glycine. The glycolate pathway dominates in the photosynthetic tissues. Most of the serine produced in this pathway continues with the photorespiration pathway and is returned to Calvin cycle via hydroxypyruvate and glycerate. The phosphorylated pathway is thought to contribute to serine biosynthesis in the dark and in non-photosynthetic tissues. Genes of the phosphorylated pathway are upregulated by high salinity, flood and cold. It indicates that the phosphorylated pathway is also important in supplying serine under environmental stresses.
